Organism: Vanilla planifolia
Source: MapMan bin assignment (PLAZA 5.0)

Genes assigned to this bin (11):
HPP92_004145, HPP92_007854, HPP92_007944, HPP92_008119, HPP92_008625, HPP92_008626, HPP92_008737, HPP92_009391, HPP92_009396, HPP92_009972, HPP92_019647

MapMan bin: Chromatin organisation > post-translational histone modification > histone lysine methylation > class-III histone methyltransferase (Trithorax)
Identifier: 12.3.3.4
Parent bin: Chromatin organisation > post-translational histone modification > histone lysine methylation
